Organism: Daucus carota
Source: MapMan bin assignment (PLAZA 5.0)

Catalytic component SEC11 (3):
DCAR_014880, DCAR_017822, DCAR_021330

Component SPCs1 (2):
DCAR_031195, DCAR_007008

Component SPCs2 (1):
DCAR_011789

Component SPCs3 (1):
DCAR_003324

MapMan bin: Protein modification > targeting peptide maturation > endomembrane system > SPC endoplasmic signal peptidase complex
Identifier: 18.11.1.1
Parent bin: Protein modification > targeting peptide maturation > endomembrane system
Child terms with annotated genes: Protein modification > targeting peptide maturation > endomembrane system > SPC endoplasmic signal peptidase complex > catalytic component SEC11 (3); Protein modification > targeting peptide maturation > endomembrane system > SPC endoplasmic signal peptidase complex > component SPCs1 (2); Protein modification > targeting peptide maturation > endomembrane system > SPC endoplasmic signal peptidase complex > component SPCs2 (1); Protein modification > targeting peptide maturation > endomembrane system > SPC endoplasmic signal peptidase complex > component SPCs3 (1)
